One subsystem of Aspergillus_sclerotiicarbonarius_cbs_121057_gca_003184635.Aspscle1-O--99.81223132091849 (zoey-rw/soil_microbe_GEMs), a genome-scale metabolic model of Aspergillus sclerotiicarbonarius CBS 121057: 4 reactions and 1 gene.
The model file names no subsystems; reactions are grouped by the subsystem or pathway that their identifiers have in BiGG, VMH, KEGG or MetaCyc, so a group may be only a fragment of its pathway.

1. [acyl-carrier-protein] S-acyltransferase (2.3.1.38|2.3.1.39), EC 2.3.1.85, 2.3.1.86, 2.3.1.-
   dodecanoyl-[acp] + coenzyme A(4-) <-> holo-[acp] + dodecanoyl-CoA  (mitochondrion)
   Genes: PYI01270

2. [acyl-carrier-protein] S-acyltransferase (2.3.1.38|2.3.1.39), EC 2.3.1.85, 2.3.1.86, 2.3.1.-
   dodecanoyl-[acp] + coenzyme A(4-) <-> holo-[acp] + dodecanoyl-CoA  (cytosol)
   Genes: PYI01270

3. [acyl-carrier-protein] S-acyltransferase (2.3.1.38|2.3.1.39), EC 2.3.1.85, 2.3.1.86, 2.3.1.-
   octanoyl-[acp] + coenzyme A(4-) <-> holo-[acp] + octanoyl-CoA(4-)  (cytosol)
   Genes: PYI01270

4. Malonyl-CoA:[acyl-carrier-protein] S-malonyltransferase (2.3.1.39|2.3.1.85|2.3.1.86|2.3.1.-)
   holo-[acp] + malonyl-CoA(5-) <-> coenzyme A(4-) + malonyl-[acp]  (cytosol)
   Genes: PYI01270

Subsystem: Fatty acid biosynthesis